Organism: Blastomyces gilchristii SLH14081. Proteins placed by automatic annotation (unreviewed entries).

Member: glycogen(starch) synthase (EC 2.4.1.11). Genes: BDBG_01509 (A0A179UB39)
  [(1->4)-alpha-D-glucosyl](n) + UDP-alpha-D-glucose = [(1->4)-alpha-D-glucosyl](n+1) + UDP + H(+) [RHEA:18549]
Other members. Genes: BDBG_09208 (A0A179V252)

Pathway: glycogen biosynthesis (glycan biosynthesis) in Blastomyces gilchristii SLH14081.
